# RNA biosynthesis > RNA polymerase II-dependent transcription > pre-initiation complex > TATA box-binding protein (TBP) regulation > NC2 regulator complex > alpha component

Organism: Galdieria sulphuraria
Source: MapMan bin assignment (Mercator4 X4, Ensembl Plants 39)

Genes assigned to this bin (1):
- Gasu_15160 (CCAAT box binding factor family)

Identifier: 15.3.2.7.1.1
Parent bin: RNA biosynthesis > RNA polymerase II-dependent transcription > pre-initiation complex > TATA box-binding protein (TBP) regulation > NC2 regulator complex
